One subsystem of AGORA2 Lachnospiraceae nov ERR1022272, a genome-scale metabolic model of Lachnospiraceae nov ERR1022272, version 2.01: 4 reactions and 5 genes.
Reactions are grouped by the subsystem they have in other AGORA2 strains.

- Acetoacetate + ATP + Coenzyme A -> Acetoacetyl-CoA + AMP + Diphosphate in the cytoplasm. Acetoacetyl Coenzyme A:Acetate Coa-Transferase (EC 6.2.1.16), encoded by (ERR1022272.contigs.RAST.CDS.2536 or ERR1022272.contigs.RAST.CDS.531) and unknown gene.
- 2-Oxobutanoate + Coenzyme A -> Formate + Propanoyl-CoA in the cytoplasm. 2-Oxobutanoate formate lyase (EC 2.3.1.54), encoded by ERR1022272.contigs.RAST.CDS.2242.
- hydrogenphosphate + Propanoyl-CoA -> Coenzyme A + Propanoyl phosphate in the cytoplasm. Phosphate acetyltransferase (EC 2.3.1.8), encoded by ERR1022272.contigs.RAST.CDS.1882.
- ADP + Propanoyl phosphate <-> ATP + Propionate in the cytoplasm. Propionate kinase (EC 2.7.2.1), encoded by ERR1022272.contigs.RAST.CDS.1883.

Genes: ERR1022272.contigs.RAST.CDS.2536, ERR1022272.contigs.RAST.CDS.531, ERR1022272.contigs.RAST.CDS.2242, ERR1022272.contigs.RAST.CDS.1883, ERR1022272.contigs.RAST.CDS.1882

Subsystem: Propanoate metabolism